Respiration in Pseudomonas massiliensis DSM 29075
Subsystem of AGORA2 Pseudomonas massiliensis DSM 29075, a genome-scale metabolic model of Pseudomonas massiliensis DSM 29075, version 2.01. It holds 19 reactions and 11 genes.
Reactions are grouped by the subsystem they have in other AGORA2 strains.

reaction | equation | compartment | EC | gene rule | PMID
ATP synthase (four protons for one ATP), periplasmatic | ADP [cytoplasm] + 4 H+ [periplasm] + phosphate [cytoplasm] <-> ATP [cytoplasm] + H2O [cytoplasm] + 3 H+ [cytoplasm] | several | 3.6.3.14 | - | -
FMNH2-dependent monooxygenase | Reduced FMN + Isethionic acid + O2 -> FMN + glycolaldehyde + H2O + H+ + Sulfite | cytoplasm | 1.14.14.5 | BN1188_RS01755 | -
FMNH2-dependent monooxygenase (methanesulfonate) | Reduced FMN + methanesulfonate + O2 -> formaldehyde + FMN + H2O + H+ + Sulfite | cytoplasm | 1.14.14.34, 1.14.14.5, 1.14.14. | BN1188_RS01755 | -
FMNH2-dependent monooxygenase (ethanesulfonate) | ethanesulfonate + Reduced FMN + O2 -> Acetaldehyde + FMN + H2O + H+ + Sulfite | cytoplasm | - | BN1188_RS01755 | -
FMNH2-dependent monooxygenase (butanesulfonate) | butanesulfonate + Reduced FMN + O2 -> Butanal + FMN + H2O + H+ + Sulfite | cytoplasm | 1.14.14.5 | BN1188_RS01755 | -
FMNH2-dependent monooxygenase (sulfoacetate) | Reduced FMN + O2 + sulfoacetate -> FMN + glyoxylate + H2O + H+ + Sulfite | cytoplasm | - | BN1188_RS01755 | -
Fe2 NAD oxidoreductase irreversible | 2 Fe3+ + NADH -> 2 Fe2+ + H+ + NAD+ | cytoplasm | - | - | -
ferredoxin oxidoreductase | Reduced ferredoxin + NADP+ <-> Oxidized ferredoxin + H+ + NADPH | cytoplasm | 1.18.1.2 | BN1188_RS09185 or BN1188_RS11605 | -
hydrogenase (ubiquinone-8: 2 protons), periplasmatic | Hydrogen [cytoplasm] + 2 H+ [cytoplasm] + Ubiquinone-8 [cytoplasm] -> 2 H+ [periplasm] + Ubiquinol-8 [cytoplasm] | several | - | - | -
NADH dehydrogenase (ubiquinone-8 ) | H+ + NADH + Ubiquinone-8 -> NAD+ + Ubiquinol-8 | cytoplasm | 1.6.5.3 | BN1188_RS11920 or BN1188_RS15025 or BN1188_RS05825 or BN1188_RS07800 | -
NADH dehydrogenase (ubiquinone-8 & 3.5 protons), periplasmatic | 4.5 H+ [cytoplasm] + NADH [cytoplasm] + Ubiquinone-8 [cytoplasm] -> 3.5 H+ [periplasm] + NAD+ [cytoplasm] + Ubiquinol-8 [cytoplasm] | several | - | - | -
NADH dehydrogenase (demethylmenaquinone-8 & 0 protons) | 2-Demethylmenaquinone 8 + H+ + NADH -> 2-Demethylmenaquinol 8 + NAD+ | cytoplasm | 1.6.5.3 | BN1188_RS11920 | -
Nitrate reductase (Ubiquinol-8), periplasmatic | 2 H+ [cytoplasm] + Nitrate [cytoplasm] + Ubiquinol-8 [cytoplasm] -> H2O [cytoplasm] + 2 H+ [periplasm] + Nitrite [cytoplasm] + Ubiquinone-8 [cytoplasm] | several | - | - | -
nitrite Reductase (NADH) | 5 H+ + 3 NADH + Nitrite -> 2 H2O + 3 NAD+ + Ammonium | cytoplasm | 1.7.1.15 | BN1188_RS14975 and BN1188_RS14985 and BN1188_RS14980 | -
Nitrite reductase (NADP) | 5 H+ + 3 NADPH + Nitrite -> 2 H2O + 3 NADP+ + Ammonium | cytoplasm | 1.7.1.4 | BN1188_RS14980 or BN1188_RS14985 | -
polyphosphate kinase | ATP + Diphosphate -> ADP + triphosphate(5-) | cytoplasm | - | BN1188_RS04860 | -
polyphosphate kinase | ATP + phosphate <-> ADP + Diphosphate | cytoplasm | - | BN1188_RS04860 | -
NADH dehydrogenase (menaquinone-8 & 0 protons) | H+ + Menaquinone 8 + NADH -> Menaquinol 8 + NAD+ | cytoplasm | 1.6.5.3 | BN1188_RS11920 | -
Nitrate reductase (Menaquinol-8), periplasmatic | 2 H+ [cytoplasm] + Menaquinol 8 [cytoplasm] + Nitrate [cytoplasm] -> H2O [cytoplasm] + 2 H+ [periplasm] + Menaquinone 8 [cytoplasm] + Nitrite [cytoplasm] | several | - | - | -